DTTP biosynthesis in Aestuariibaculum sediminum

Class: Pyrimidine metabolism. Proteins placed by automatic annotation (unreviewed entries).

Member: thymidylate synthase (EC 2.1.1.45). Genes: thyA (ICJ83_12610, A0A8J6U8A0)
  dUMP + (6R)-5,10-methylene-5,6,7,8-tetrahydrofolate = 7,8-dihydrofolate + dTMP [RHEA:12104]
